LPS lipid A biosynthesis in Ditibartonella apihabitans

Class: Bacterial outer membrane biogenesis. Proteins placed by automatic annotation (unreviewed entries).

Member: glucosamine-1-phosphate N-acetyltransferase (EC 2.3.1.157); UDP-N-acetylglucosamine diphosphorylase (EC 2.7.7.23). Genes: glmU (BBC0178_012090, A0A1U9MBK1)
  alpha-D-glucosamine 1-phosphate + acetyl-CoA = N-acetyl-alpha-D-glucosamine 1-phosphate + CoA + H(+) [RHEA:13725]
  N-acetyl-alpha-D-glucosamine 1-phosphate + UTP + H(+) = UDP-N-acetyl-alpha-D-glucosamine + diphosphate [RHEA:13509]
Member: UDP-3-O-(3-hydroxymyristoyl)glucosamine N-acyltransferase (EC 2.3.1.191). Genes: lpxD (BBC0178_009890, A0A1U9MAZ2)
  a UDP-3-O-[(3R)-3-hydroxyacyl]-alpha-D-glucosamine + a (3R)-hydroxyacyl-[ACP] = a UDP-2-N,3-O-bis[(3R)-3-hydroxyacyl]-alpha-D-glucosamine + holo-[ACP] + H(+) [RHEA:53836]
